Protein homeostasis > ubiquitin-proteasome system > ubiquitin-fold protein deconjugation > ubiquitin deconjugation > UCH deubiquitinase activities
Cardamine hirsuta, MapMan bin assignment (PLAZA 5.0)

Identifier: 19.2.3.1.3
Parent bin: Protein homeostasis > ubiquitin-proteasome system > ubiquitin-fold protein deconjugation > ubiquitin deconjugation
Child terms with annotated genes: Protein homeostasis > ubiquitin-proteasome system > ubiquitin-fold protein deconjugation > ubiquitin deconjugation > UCH deubiquitinase activities > deubiquitinase (UCH1/2) (2); Protein homeostasis > ubiquitin-proteasome system > ubiquitin-fold protein deconjugation > ubiquitin deconjugation > UCH deubiquitinase activities > deubiquitinase (UCH3) (1)

Protein homeostasis > ubiquitin-proteasome system > ubiquitin-fold protein deconjugation > ubiquitin deconjugation > UCH deubiquitinase activities > deubiquitinase (UCH1/2) (2):
CARHR057470 CARHR197000

Protein homeostasis > ubiquitin-proteasome system > ubiquitin-fold protein deconjugation > ubiquitin deconjugation > UCH deubiquitinase activities > deubiquitinase (UCH3) (1):
CARHR224210
